A KEGG organism pathway
Organism: Oncorhynchus mykiss (rainbow trout) (Eukaryotes > Animals > Fishes > other Teleostei) (part 1 of 2)
The steps and any description are KEGG's general ones. This genome's genes are matched to them by orthology.

## Interactions and regulation (reference wiring, genes placed by orthology)
* slc8a2b group (slc8a2b, ncx, slc8a1b, slc8a1a, slc8a2a, 110502600 [SLC8A], 110509404 [SLC8A], 100136022 [SLC8A], 110506000 [SLC8A], 110532902 [SLC8A], 110507584 [SLC8A], 110533974 [SLC8A]) is linked to Sodium cation and Calcium cation (relation type not given).
* Calcium cation is linked to plcd4b group (plcd4b, plcd1a, plcd3b, plcd4a, 110489513 [PLCD], 110530835 [PLCD], 110486211 [PLCD], 110538951 [PLCD], 110520009 [PLCD]) and mcu/110518228 [MCU] (relation type not given).
* plcd4b group is linked to itpr1b group (itpr1b, 110528182 [ITPR1], 110494246 [ITPR1], 110494585 [ITPR1], 110522681 [ITPR2], 110497694 [ITPR2], 110492618 [ITPR3], 110532282 [ITPR3]) via D-myo-Inositol 1,4,5-trisphosphate.
* plcd4b group is linked to prkcbb group (prkcbb, prkcg, 110485978 [PRKCA], si:ch73-374l24.1, 110486837 [PRKCA], 110493701 [PRKCA], 110510730 [PRKCB], 110498604 [PRKCB], 110515515 [PRKCB], 110512786 [PRKCG]) via Diacylglycerol.
* itpr1b group is linked to Calcium cation (relation type not given).
* prkcbb group is linked to Calcium cation (relation type not given).
* chrm1b group (chrm1b, chrm3b, adrb2a, drd1b, htr4, htr5ab, adora2ab, adora2aa, adora2b, drd5a, 110502523 [CHRM3], 110529681 [CHRM3], 110517143 [CHRM3], 110522580 [CHRM5], 110529310 [CHRM5], 110497952 [CHRM5], 110505505 [CHRM5], 110489122 [ADRB2], 100136153 [ADRB2], 110533312 [ADRB2], 100136173 [ADRB3], 100136655 [ADRB3], 110537212 [ADRB3], 118946041 [DRD1], 110489117 [DRD1], 110511406 [DRD1], 110504593 [DRD1], 110516378 [DRD1], 110533343 [DRD1], 110488654 [HRH2], 110504855 [HRH2], 110533929 [HRH2], 110488581 [HTR4], 110534938 [HTR4], 110522939 [HTR4], si:dkey-247m21.3, 110498561 [HTR4], 110535598 [HTR5], 110491093 [HTR6], 118936401 [HTR6], 110536220 [HTR7], 110491286 [HTR7], 110491397 [HTR7], 110498994 [HTR7], 110499499 [HTR7], 110525837 [HTR7], 110523514 [ADORA2A], 110525528 [ADORA2A], 118944314 [ADORA2A], 110502549 [DRD5], 110528467 [DRD5], 110499003 [DRD5], 110492880 [DRD5]) activates gnal group (gnal, 110496280 [GNAS], 110522807 [GNAS], 100170209 [GNAS], 110530804 [GNAS], 110532055 [GNAS], 110508251 [GNAL], 110535248 [GNAL], 110530889 [GNAL]).
* gnal group activates adcy2b group (adcy2b, adcy3a, adcy8, adcy9b, 110508629 [ADCY1], 110523017 [ADCY1], 110530970 [ADCY1], 110496472 [ADCY2], 110522313 [ADCY3], 110490105 [ADCY3], 110500394 [ADCY4], 110506731 [ADCY7], 110526596 [ADCY7], si:ch211-132f19.7, 110485545 [ADCY9], 110516720 [ADCY9], 118938426 [ADCY9]).
* adcy2b group is linked to prkacba group (prkacba, 110508616 [PKA], 100136597 [PKA], 110538670 [PKA], 110486718 [PKA], 110493397 [PKA], 118936519 [PKA]) via 3',5'-Cyclic AMP.
* prkacba group inhibits 110522210 [PLN]/110529586 [PLN] by phosphorylation.
* 110522210 [PLN]/110529586 [PLN] inhibits atp2a1l group (atp2a1l, atp2a1, 110534844 [ATP2A], 110509730 [ATP2A], 110535902 [ATP2A], 110523517 [ATP2A], 110497447 [ATP2A], 110537826 [ATP2A], 110525525 [ATP2A], 110533175 [ATP2A], 110521013 [ATP2A]).
* atp2a1l group is linked to Calcium cation (relation type not given).
* atp2b1b group (atp2b1b, atp2b2, 110528364 [ATP2B], 110490600 [ATP2B], 110491094 [ATP2B], 110504360 [ATP2B], 110515266 [ATP2B], 110515537 [ATP2B], 110492633 [ATP2B], 110532344 [ATP2B], 110493206 [ATP2B]) is linked to Calcium cation (relation type not given).
* stim1a group (stim1a, stim2b, 110503167 [STIM1], 110490120 [STIM1], 110514485 [STIM2], 110517426 [STIM2]) activates orai1b group (orai1b, orai2, 110535932 [ORAI1], 110537204 [ORAI1], 110525563 [ORAI1], 110537550 [ORAI2]).
* orai1b group is linked to Calcium cation (relation type not given).
* sln inhibits atp2a1l group.
* The complex of vdac2 group (vdac2, vdac3, 110537731 [VDAC1], 110533382 [VDAC1], 110502815 [VDAC2], 110530588 [VDAC2], 110499468 [VDAC2], zgc:56235, 110537096 [VDAC3], 110525814 [VDAC3]) + ppifa/110491219 [PPIF]/110499517 [PPIF] + slc25a4 group (slc25a4, slc25a5, si:dkey-251i10.1, 110497493 [SLC25A4S], 110504971 [SLC25A4S], 110534108 [SLC25A4S]) is linked to Calcium cation (relation type not given).
* tnnc1a group (tnnc1a, 100136178 [TNNC1], 110492266 [TNNC1], 110492628 [TNNC2], 110492629 [TNNC2], 110532266 [TNNC2]) is linked to Calcium cation (relation type not given).
* cacna1c group (cacna1c, cacna1da, cacna1fb, 110518351 [CACNA1C], 110531171 [CACNA1D], 110531219 [CACNA1F], 110494953 [CACNA1S], 110528387 [CACNA1S], 110491948 [CACNA1S]) is linked to Calcium cation (relation type not given).
* cacna1c group activates ryr1b group (ryr1b, ryr2a, 110509422 [RYR1], 110533121 [RYR1], 110529657 [RYR2], 110516746 [RYR2], 110529177 [RYR3], 110498363 [RYR3], 110505504 [RYR3], 110521100 [RYR3]).
* ryr1b group is linked to Calcium cation (relation type not given).
* cacna1ab group (cacna1ab, cacna1aa, cacna1bb, cacna1b, cacna1ba, cacna1ea, 110485216 [CACNA1A], 110487190 [CACNA1A], 118936269 [CACNA1B], 110508606 [CACNA1E], 110522764 [CACNA1E], 110530973 [CACNA1E]) is linked to Calcium cation (relation type not given).
* cacna1g group (cacna1g, cacna1ha, 110492818 [CACNA1G], 110512628 [CACNA1H], 110495059 [CACNA1I], 110538728 [CACNA1I], 110539012 [CACNA1I], 110487510 [CACNA1I]) is linked to Calcium cation (relation type not given).
* chrna11 group (chrna11, grin1a, grin1b, grin2aa, grin2db, grin3a, grin3bb, p2rx2, p2rx3b, p2rx3a, p2rx4b, p2rx4a, p2rx5, p2rx7, 110534246 [CHRNA7], 110488815 [CHRNA7], 110496009 [CHRNA7], 110497205 [CHRNA7], 110505019 [CHRNA7], 110491832 [CHRNA7], 110506200 [CHRNA7], 110519673 [CHRNA7], 110506946 [CHRNA7], 110520844 [CHRNA7], 118941433 [CHRNA7], 110509851 [GRIN1], 110516086 [GRIN2A], 110495101 [GRIN2B], 110485181 [GRIN2B], 110485710 [GRIN2B], 110538963 [GRIN2B], 110498936 [GRIN2C], 110538550 [GRIN2C], 110492826 [GRIN2C], 110486590 [GRIN2C], 110496813 [GRIN2D], 110503718 [GRIN2D], 110487602 [GRIN2D], 110510546 [GRIN3B], 110515884 [GRIN3B], 110531395 [GRIN3B], 110537827 [P2RX1], 110533310 [P2RX1], 110525350 [P2RX2], 110505034 [P2RX3], 110498667 [P2RX3], 110503896 [P2RX5], 110537497 [P2RX5], 110507735 [P2RX5], 110525512 [P2RX7]) is linked to Calcium cation (relation type not given).
* phkg2 group (phkg2, phkg1a, phka2, phkb, phka1a, 110526270 [PHKA_B]) binds calml4b group (calml4b, calm1a, calm3a, calml4a, calm2a, 118944415 [CALM], 110502333 [CALM], 110522561 [CALM], 110509958 [CALM], 110503503 [CALM], 110529767 [CALM], 110497737 [CALM], 110533970 [CALM]).
* calml4b group activates mylk4a group (mylk4a, mylk4b, mylk2, mylk3, 110491700 [MYLK], 110501531 [MYLK], 110508620 [MYLK], 110521751 [MYLK], 110538202 [MYLK], 110486267 [MYLK], 110506364 [MYLK], 110520040 [MYLK]), pde1a group (pde1a, pde1ca, 110508296 [PDE1], 110494792 [PDE1], 110528588 [PDE1], 110520320 [PDE1]) and adcy3a group (adcy3a, adcy8, 110508629 [ADCY1], 110523017 [ADCY1], 110530970 [ADCY1], 110522313 [ADCY3], 110490105 [ADCY3], si:ch211-132f19.7).
* calml4b group is linked to Calcium cation (relation type not given).
* calml4b group binds nos1 group (nos1, nos2, 110535113 [NOS1], 110507147 [NOS2]).
* ppp3cb group (ppp3cb, ppp3ca, ppp3ccb, ppp3cca, canb1, 110536272 [PPP3C], 110537109 [PPP3C], 110504663 [PPP3C], 110531778 [PPP3C], 110500629 [PPP3C], 110534116 [PPP3C], 110491294 [PPP3R], 110486022 [PPP3R], 110493736 [PPP3R]) binds calml4b group.
* ppp3cb group activates nfatc1 group (nfatc1, nfatc2b, nfatc3b, nfatc3a, nfatc4, 110489695 [NFATC1], 110496087 [NFATC1], 110518416 [NFATC1], 110492056 [NFATC2], 110532618 [NFATC2], 110524125 [NFATC3], 110506757 [NFATC3], 110508500 [NFATC4]) and tfeb/110516128 [TFEB] by dephosphorylation.
* camk1b group (camk1b, camk1da, camk1a, camk2g2, camk2a, camk2b2, camk2d1, camk2b1, camk4, 110528342 [CAMK1], 110529013 [CAMK1], 110490344 [CAMK1], 110492050 [CAMK1], 110525010 [CAMK1], 110493202 [CAMK1], 110500328 [CAMK1], 110494482 [CAMK1], 110534177 [CAMK2], 110502444 [CAMK2], 110509551 [CAMK2], 110536395 [CAMK2], 110491356 [CAMK2], 110512934 [CAMK2], 110498949 [CAMK2], 118936807 [CAMK2], 110500890 [CAMK2], 110537048 [CAMK4], 110524086 [CAMK4], 110486637 [CAMK4]) binds calml4b group.
* egf group (egf, tgfa, pdgfd, pdgfc, fgf1a, fgf2, fgf8a, fgf18a, fgf24, fgf10a, fgf20b, fgf9, fgf17, fgf16, fgf3, fgf19, fgf21, vegfba, vegfab, vegf, vegfd, vegfc, ngfa, ngfb, hgfb, hgfa, gdnfa, gdnfb, 110494101 [TGFA], 100136119 [PDGFA], 110485559 [PDGFA], 110518436 [PDGFA], 118938428 [PDGFA], 118938189 [PDGFB], 118940333 [PDGFB], 110488931 [PDGFC_D], 110507975 [PDGFC_D], 110533350 [FGF1], 100136280 [FGF2], 110521418 [FGF], 110534795 [FGF], 110535103 [FGF], 118964810 [FGF], 110495111 [FGF], 110502398 [FGF], 118965066 [FGF], 110535864 [FGF], 110490409 [FGF], 110523475 [FGF], 110536655 [FGF], 110536821 [FGF], 110504898 [FGF], 110505093 [FGF], 110524271 [FGF], 110524575 [FGF], 110524584 [FGF], 110498346 [FGF], 110525002 [FGF], 110525027 [FGF], 110485763 [FGF], 110506225 [FGF], 110506338 [FGF], 110518431 [FGF], 110499942 [FGF], 110519217 [FGF], 110500071 [FGF], 110526226 [FGF], 118938768 [FGF], 110533896 [FGF], 110533914 [FGF], 118941415 [FGF], 110523481 [FGF23], 110490854 [FGF23], 110498357 [FGF23], 110500073 [FGF23], 110490183 [VEGFA], 110529696 [VEGFA], 110504679 [VEGFA], 110534180 [VEGFC_D], 110534482 [VEGFC_D], 110522577 [VEGFC_D], 110510188 [VEGFC_D], 110515522 [NGFB], 110496163 [HGF], 110501011 [HGF], 110527807 [MST1], 110494656 [MST1], 110537158 [GDNF]) activates erbb2 group (erbb2, erbb4b, pdgfra, pdgfrb, fgfr1b, fgfr1a, fgfr3, fgfr4, flt3, flt4, kdr, ntrk1, ntrk2b, ntrk2a, ntrk3b, ntrk3a, met, mst1ra, mst1rb, ret, 110508550 [EGFR], 110535279 [EGFR], 110489727 [EGFR], 110530977 [EGFR], 110528126 [ERBB3], 110491976 [ERBB3], 110532688 [ERBB3], 110494311 [ERBB3], 110502092 [ERBB4], 110510737 [ERBB4], 110515808 [ERBB4], 110523003 [PDGFRA], 110534178 [PDGFRB], 110504831 [PDGFRB], 110523426 [FGFR1], 110537233 [FGFR1], 110525633 [FGFR1], 110533886 [FGFR1], 110491806 [FGFR2], 110525582 [FGFR2], 110534879 [FGFR4], 110489662 [FLT1], 100136647 [FLT1], 110487730 [FLT1], 110487799 [FLT4], 110503966 [NTRK1], 110535778 [NTRK2], 110537044 [NTRK2], 110510575 [NTRK3], 110512363 [NTRK3], 110532382 [MET], 110494670 [MST1R], 110527888 [MST1R], 110502270 [RET]).
* erbb2 group activates plcg1/plcg2/110523019 [PLCG1].
* plcg1/plcg2/110523019 [PLCG1] is linked to itpr1b group via D-myo-Inositol 1,4,5-trisphosphate.
* plcg1/plcg2/110523019 [PLCG1] is linked to prkcbb group via Diacylglycerol.
* f2r group (f2r, bdkrb1, chrm1b, chrm3b, adra1a, adra1ab, adra1aa, adra1ba, adra1b, hrh1, htr2aa, htr2b, htr2cl1, cckbra, cckar, cxcr4b, ntsr1, tacr2, avpr1aa, lhcgr, ptger3, ptgfr, ptafr, trhrb, ltb4r2b, cysltr2b, grm1b, grm1a, grm5a, grm5b, 110509677 [F2R], 110523459 [F2R], 110529792 [BDKRB2], 110498337 [BDKRB2], 110505715 [BDKRB2], 110520988 [BDKRB2], 110490488 [CHRM2], 110499977 [CHRM2], 110520525 [CHRM2], 110502523 [CHRM3], 110529681 [CHRM3], 110517143 [CHRM3], 110509870 [ADRA1A], 100136712 [ADRA1B], 110504794 [ADRA1B], 110533391 [ADRA1B], 110534329 [ADRA1D], 110504500 [HRH1], 110534160 [HTR2], 110510158 [HTR2], 110524009 [HTR2], 110531418 [HTR2], 110520346 [HTR2], 110535159 [AGTR1], 110490877 [AGTR1], 110502014 [GRPR], 110496914 [GRPR], 110504602 [GRPR], 118941041 [GRPR], 110501610 [CCKAR], 110527593 [CCKAR], 110531887 [CCKAR], 110530627 [CXCR4], 110516585 [CXCR4], 110520024 [CXCR4], 110534525 [EDNRA], 110497371 [EDNRA], 110532882 [EDNRA], 110508460 [EDNRB], 110530639 [EDNRB], 110504844 [EDNRB], 110533235 [EDNRB], 110491170 [NTSR1], 110509316 [TACR1], 110536266 [TACR1], 110523399 [TACR1], 110525881 [TACR1], 110499408 [TACR2], 110534383 [TACR3], 110497469 [TACR3], 110497511 [TACR3], 110517683 [TACR3], 110533148 [TACR3], 110521386 [AVPR1A], 110490216 [AVPR1A], 110500250 [AVPR1A], 110528164 [OXTR], 110528335 [OXTR], 110494090 [OXTR], 110494264 [OXTR], 110503041 [LHCGR], 110498786 [LHCGR], 110485683 [PTGER1], 110538288 [PTGER1], 110538688 [PTGER1], 110486501 [PTGER1], 110487554 [PTGER1], 118940357 [PTGER1], 110524020 [TBXA2R], 110533608 [TBXA2R], 110498153 [PTAFR], 110489825 [TRHR], 110492125 [TRHR], 110518733 [TRHR], 110532537 [TRHR], 110519951 [TRHR], 110494458 [TRHR], 110508159 [LTB4R2], 110531561 [LTB4R2], 110500837 [LTB4R2], 110529003 [CYSLTR1], 110504460 [CYSLTR1], 110513618 [CYSLTR1], 110493220 [CYSLTR1], 110536832 [CYSLTR2], 110533808 [CYSLTR2], 110522380 [GRM1], 110504240 [GRM1], 110503210 [GRM5]) activates 110535781 [GNAQ] group (110535781 [GNAQ], 110537041 [GNAQ], 110525384 [GNAQ], 110524330 [GNAQ], 110521465 [GNA11], 110495735 [GNA11], 110528895 [GNA11], 110535784 [GNA14], 110525385 [GNA14], 110521467 [GNA15], 110524331 [GNA15]).
* 110535781 [GNAQ] group activates plcb3 group (plcb3, 110522448 [PLCB], 110529235 [PLCB], 110529236 [PLCB], 110510780 [PLCB], 110497805 [PLCB], 110505469 [PLCB], 110505652 [PLCB], 110521072 [PLCB]).
* plcb3 group is linked to itpr1b group via D-myo-Inositol 1,4,5-trisphosphate.
* plcb3 group is linked to prkcbb group via Diacylglycerol.
* 110530952 [TRAV] group (110530952 [TRAV], 110498416 [TRBV], 110505949 [TRBV], 110519337 [TRBV]) activates plcg1/plcg2/110523019 [PLCG1].
* plce1 group (plce1, 110502617 [PLCE], 110491405 [PLCE], 110530522 [PLCE]) is linked to itpr1b group via D-myo-Inositol 1,4,5-trisphosphate.
* plce1 group is linked to prkcbb group via Diacylglycerol.
* plce1 group is linked to 3',5'-Cyclic AMP (relation type not given).
* 110508492 [CASQ1] group (110508492 [CASQ1], 110530591 [CASQ1], 110531519 [CASQ1], 110500405 [CASQ1], 110495773 [CASQ2], 100301670 [CASQ2], 110520442 [CASQ2], 110527405 [CASQ2]) binds the complex of trdn/110529565 [TRDN] + unm_hu7910 group (unm_hu7910, asph, 110508822 [ASPH], 110535277 [ASPH]) + ryr1b group.
* ptk2bb/ptk2ba/110529162 [PTK2B] is linked to Calcium cation (relation type not given).
* 110489876 [CD38]/110489879 [CD38] is linked to ryr1b group via Cyclic ADP-ribose.
* 110489876 [CD38]/110489879 [CD38] is linked to ATP and NADH (relation type not given).
* 110489876 [CD38]/110489879 [CD38] is linked to tpcn1 group (tpcn1, tpcn2, 110525757 [TPCN1], 110526229 [TPCN2]) via Nicotinic acid adenine dinucleotide phosphate.
* tpcn1 group is linked to Calcium cation (relation type not given).
* sphk2 group (sphk2, 110536658 [SPHK], 110485951 [SPHK], 110538514 [SPHK], 110486550 [SPHK], 110493671 [SPHK]) is linked to Sphingosine 1-phosphate (relation type not given).
* 1-Phosphatidyl-1D-myo-inositol 3,5-bisphosphate is linked to tpcn1 group and mcoln2 group (mcoln2, mcoln3a, mcoln3b, 110538285 [MCOLN1], 110485962 [MCOLN1], 110486502 [MCOLN1], 110493683 [MCOLN1]) (relation type not given).
* mcoln2 group is linked to Calcium cation (relation type not given).
* itpkb group (itpkb, itpkca, 110503551 [ITPK], 110529641 [ITPK], 110504390 [ITPK], 110537317 [ITPK], 110498080 [ITPK], 110505365 [ITPK], 110507392 [ITPK]) is linked to Calcium cation (relation type not given).

## Genes
* 110502600: sodium/calcium exchanger 1 isoform X1 [K05849]
* 110509404: sodium/calcium exchanger 1 [K05849]
* 100136022: sodium/calcium exchanger 3 isoform X1 [K05849]
* slc8a2b (110503317): sodium/calcium exchanger 2 [K05849]
* ncx (100136608): cardiac sodium-calcium exchanger precursor [K05849]
* 110506000: sodium/calcium exchanger 3 isoform X1 [K05849]
* slc8a1b (110532741): sodium/calcium exchanger 1b isoform X1 [K05849]
* slc8a1a (110493787): sodium/calcium exchanger 1a isoform X1 [K05849]
* 110532902: sodium/calcium exchanger 3 [K05849]
* 110507584: sodium/calcium exchanger 2 isoform X1 [K05849]
* slc8a2a (110533493): sodium/calcium exchanger 2a isoform X1 [K05849]
* 110533974: sodium/calcium exchanger 1 [K05849]
* atp2b1b (110521309): plasma membrane calcium-transporting ATPase 1b [K05850; EC 7.2.2.10]
* 110528364: plasma membrane calcium-transporting ATPase 1 isoform X1 [K05850; EC 7.2.2.10]
* atp2b2 (110528654): plasma membrane calcium-transporting ATPase 2 isoform X1 [K05850; EC 7.2.2.10]
* 110490600: plasma membrane calcium-transporting ATPase 1 isoform X1 [K05850; EC 7.2.2.10]
* 110491094: plasma membrane calcium-transporting ATPase 3-like isoform X1 [K05850; EC 7.2.2.10]
* 110504360: plasma membrane calcium-transporting ATPase 2 isoform X1 [K05850; EC 7.2.2.10]
* 110515266: plasma membrane calcium-transporting ATPase 3-like [K05850; EC 7.2.2.10]
* 110515537: plasma membrane calcium-transporting ATPase 1 isoform X1 [K05850; EC 7.2.2.10]
* 110492633: plasma membrane calcium-transporting ATPase 1-like [K05850; EC 7.2.2.10]
* 110532344: plasma membrane calcium-transporting ATPase 3 isoform X1 [K05850; EC 7.2.2.10]
* 110493206: plasma membrane calcium-transporting ATPase 1 isoform X1 [K05850; EC 7.2.2.10]
* chrm1b (110534014): muscarinic acetylcholine receptor M3 [K04129]
* 110502523: muscarinic acetylcholine receptor M3-like [K04131]
* chrm3b (118966142): muscarinic acetylcholine receptor M3-like [K04131]
* 110529681: muscarinic acetylcholine receptor M3-like [K04131]
* 110517143: muscarinic acetylcholine receptor M3-like [K04131]
* 110522580: muscarinic acetylcholine receptor M5-like [K04133]
* 110529310: muscarinic acetylcholine receptor M5-like [K04133]
* 110497952: muscarinic acetylcholine receptor M5-like [K04133]
* 110505505: muscarinic acetylcholine receptor M5-like [K04133]
* adora2ab (110509726): adenosine receptor A2b [K04266]
* adora2aa (110535898): adenosine A2a receptor a [K04266]
* 110523514: adenosine receptor A2b [K04266]
* 110525528: adenosine receptor A2b [K04266]
* 118944314: probable G-protein coupled receptor No9 isoform X1 [K04266]
* adora2b (110537491): adenosine receptor A2b [K04267]
* adora2b (110533633): adenosine receptor A2b [K04267]
* 110489122: beta-2 adrenergic receptor-like [K04142]
* 100136153: beta-2 adrenergic receptor [K04142]
* adrb2a (110504612): adrenoceptor beta 2, surface a [K04142]
* 110533312: beta-2 adrenergic receptor-like isoform X1 [K04142]
* 100136173: beta-3b-adrenergic receptor [K04143]
* 100136655: beta-3a-adrenergic receptor [K04143]
* 110537212: beta-1 adrenergic receptor [K04143]
* 118946041: D(1) dopamine receptor-like [K04144]
* 110489117: D(1) dopamine receptor-like [K04144]
* drd1b (100301661): D(1)-like dopamine receptor [K04144]
* 110511406: D(1) dopamine receptor-like [K04144]
* 110504593: D(1) dopamine receptor-like [K04144]
* 110516378: D(1) dopamine receptor-like [K04144]
* 110533343: D(1)-like dopamine receptor [K04144]
* 110502549: D(1C) dopamine receptor-like [K05840]
* 110528467: D(1B) dopamine receptor-like [K05840]
* 110499003: D(5)-like dopamine receptor [K05840]
* 110492880: D(5)-like dopamine receptor [K05840]
* drd5a (110493989): D(1B) dopamine receptor-like [K05840]
* 110488654: histamine H2 receptor-like [K04150]
* 110504855: histamine H2 receptor [K04150]
* 110533929: histamine H2 receptor-like [K04150]
* 110488581: 5-hydroxytryptamine receptor 4-like isoform X2 [K04160]
* 110534938: 5-hydroxytryptamine receptor 4-like [K04160]
* 110522939: 5-hydroxytryptamine receptor 4-like [K04160]
* si:dkey-247m21.3 (110537120): 5-hydroxytryptamine receptor 4 [K04160]
* htr4 (110504791): 5-hydroxytryptamine receptor 4 isoform X1 [K04160]
* 110498561: 5-hydroxytryptamine receptor 4-like [K04160]
* 110535598: 5-hydroxytryptamine receptor 5A-like [K04161]
* htr5ab (110489978): 5-hydroxytryptamine (serotonin) receptor 5A, genome duplicate b isoform X1 [K04161]
* 110491093: 5-hydroxytryptamine receptor 6-like [K04162]
* 118936401: 5-hydroxytryptamine receptor 6-like [K04162]
* 110536220: 5-hydroxytryptamine receptor 7-like [K04163]
* 110491286: 5-hydroxytryptamine receptor 7-like [K04163]
* 110491397: 5-hydroxytryptamine receptor 7-like [K04163]
* 110498994: 5-hydroxytryptamine receptor 7-like [K04163]
* 110499499: 5-hydroxytryptamine receptor 7-like [K04163]
* 110525837: 5-hydroxytryptamine receptor 7-like [K04163]
* 110496280: guanine nucleotide-binding protein G(s) subunit alpha-like [K04632]
* 110522807: guanine nucleotide-binding protein G(s) subunit alpha isoform X2 [K04632]
* 100170209: G alpha s/olf-1 protein [K04632]
* 110530804: guanine nucleotide-binding protein G(s) subunit alpha-like [K04632]
* 110532055: guanine nucleotide-binding protein G(s) subunit alpha isoform X1 [K04632]
* 110508251: guanine nucleotide-binding protein G(olf) subunit alpha isoform X1 [K04633]
* 110535248: guanine nucleotide-binding protein G(olf) subunit alpha isoform X1 [K04633]
* gnal (110489752): guanine nucleotide-binding protein G(olf) subunit alpha isoform X1 [K04633]
* 110530889: guanine nucleotide-binding protein G(olf) subunit alpha isoform X1 [K04633]
* 110508629: adenylate cyclase type 1 isoform X1 [K08041; EC 4.6.1.1]
* 110523017: adenylate cyclase type 1-like [K08041; EC 4.6.1.1]
* 110530970: adenylate cyclase type 1 [K08041; EC 4.6.1.1]
* adcy2b (110489405): adenylate cyclase type 2 isoform X1 [K08042; EC 4.6.1.1]
* 110496472: adenylate cyclase type 2 isoform X1 [K08042; EC 4.6.1.1]
* 110522313: adenylate cyclase type 3 isoform X1 [K08043; EC 4.6.1.1]
* 110490105: adenylate cyclase type 3 isoform X3 [K08043; EC 4.6.1.1]
* adcy3a (110519325): adenylate cyclase type 3 isoform X1 [K08043; EC 4.6.1.1]
* 110500394: adenylate cyclase type 4 [K08044; EC 4.6.1.1]
* 110506731: adenylate cyclase type 2 isoform X1 [K08047; EC 4.6.1.1]
* 110526596: adenylate cyclase type 2 isoform X1 [K08047; EC 4.6.1.1]
* adcy8 (110529931): adenylate cyclase type 8 isoform X1 [K08048; EC 4.6.1.1]
* si:ch211-132f19.7 (110504263): LOW QUALITY PROTEIN: adenylate cyclase type 8 [K08048; EC 4.6.1.1]
* 110485545: adenylate cyclase type 9 [K08049; EC 4.6.1.1]
* 110516720: adenylate cyclase type 9 isoform X1 [K08049; EC 4.6.1.1]
* adcy9b (110539056): adenylate cyclase type 9 isoform X1 [K08049; EC 4.6.1.1]
* 118938426: adenylate cyclase type 9-like [K08049; EC 4.6.1.1]
* 110508616: cAMP-dependent protein kinase catalytic subunit beta isoform X1 [K04345; EC 2.7.11.11]
* prkacba (110521954): protein kinase, cAMP-dependent, catalytic, beta a isoform X1 [K04345; EC 2.7.11.11]
* 100136597: testis catalytic subunit of cyclic adenosine 3', 5'-monophosphate dependent protein kinase [K04345; EC 2.7.11.11]
* 110538670: cAMP-dependent protein kinase catalytic subunit alpha isoform X1 [K04345; EC 2.7.11.11]
* 110486718: cAMP-dependent protein kinase catalytic subunit alpha isoform X1 [K04345; EC 2.7.11.11]
* 110493397: cAMP-dependent protein kinase catalytic subunit alpha [K04345; EC 2.7.11.11]
* 118936519: cAMP-dependent protein kinase catalytic subunit alpha-like [K04345; EC 2.7.11.11]
* 110522210: cardiac phospholamban [K05852]
* 110529586: cardiac phospholamban isoform X1 [K05852]
* sln (110503475): sarcolipin [K22642]
* 110534844: sarcoplasmic/endoplasmic reticulum calcium ATPase 1 [K05853; EC 7.2.2.10]
* 110509730: sarcoplasmic/endoplasmic reticulum calcium ATPase 2 [K05853; EC 7.2.2.10]
* 110535902: sarcoplasmic/endoplasmic reticulum calcium ATPase 2 isoform X2 [K05853; EC 7.2.2.10]
* 110523517: sarcoplasmic/endoplasmic reticulum calcium ATPase 2 isoform X1 [K05853; EC 7.2.2.10]
* 110497447: sarcoplasmic/endoplasmic reticulum calcium ATPase 2 [K05853; EC 7.2.2.10]
* atp2a1l (110491767): ATPase sarcoplasmic/endoplasmic reticulum Ca2+ transporting 1, like isoform X1 [K05853; EC 7.2.2.10]
* 110537826: sarcoplasmic/endoplasmic reticulum calcium ATPase 1 isoform X1 [K05853; EC 7.2.2.10]
* atp2a1 (110537910): sarcoplasmic/endoplasmic reticulum calcium ATPase 1 [K05853; EC 7.2.2.10]
* 110525525: sarcoplasmic/endoplasmic reticulum calcium ATPase 2 isoform X1 [K05853; EC 7.2.2.10]
* 110533175: sarcoplasmic/endoplasmic reticulum calcium ATPase 2 [K05853; EC 7.2.2.10]
* 110521013: sarcoplasmic/endoplasmic reticulum calcium ATPase 1 [K05853; EC 7.2.2.10]
* 110503167: stromal interaction molecule 1 isoform X1 [K16059]
* 110490120: stromal interaction molecule 1 isoform X2 [K16059]
* stim1a (110507969): stromal interaction molecule 1a isoform X1 [K16059]
* 110514485: stromal interaction molecule 2 [K18196]
* stim2b (110531889): stromal interaction molecule 2 isoform X1 [K18196]
* 110517426: stromal interaction molecule 2 [K18196]
* stim2b (110500895): stromal interaction molecule 2 isoform X1 [K18196]
* 110535932: calcium release-activated calcium channel protein 1 [K16056]
* orai1b (110523726): calcium release-activated calcium channel protein 1 [K16056]
* 110537204: calcium release-activated calcium channel protein 1 isoform X1 [K16056]
* 110525563: calcium release-activated calcium channel protein 1 [K16056]
* 110537550: protein orai-2 [K16057]
* orai2 (110533576): protein orai-2 isoform X1 [K16057]
* 110518351: voltage-dependent L-type calcium channel subunit alpha-1C isoform X1 [K04850]
* cacna1c (110518394): voltage-dependent L-type calcium channel subunit alpha-1C isoform X1 [K04850]
* cacna1da (100135991): voltage-dependent L-type calcium channel subunit alpha-1D [K04851]
* 110531171: voltage-dependent L-type calcium channel subunit alpha-1D [K04851]
* cacna1da (110493200): calcium channel, voltage-dependent, L type, alpha 1D subunit, a isoform X1 [K04851]
* cacna1fb (110512770): calcium channel, voltage-dependent, L type, alpha 1F subunit [K04853]
* 110531219: voltage-dependent L-type calcium channel subunit alpha-1D [K04853]
* 110494953: dihydropyridine-sensitive L-type skeletal muscle calcium channel subunit alpha-1 isoform X1 [K04857]
* 110528387: dihydropyridine-sensitive L-type skeletal muscle calcium channel subunit alpha-1 [K04857]
* 110491948: dihydropyridine-sensitive L-type skeletal muscle calcium channel subunit alpha-1 isoform X1 [K04857]
* cacna1ab (110494931): voltage-dependent P/Q-type calcium channel subunit alpha-1A [K04344]
* 110485216: voltage-dependent P/Q-type calcium channel subunit alpha-1A [K04344]
* cacna1aa (110539011): voltage-dependent P/Q-type calcium channel subunit alpha-1A isoform X1 [K04344]
* 110487190: voltage-dependent P/Q-type calcium channel subunit alpha-1A [K04344]
* cacna1bb (110509332): voltage-dependent N-type calcium channel subunit alpha-1B [K04849]
* cacna1b (100136656): neuronal-type voltage-gated calcium channel subunit Cav2.2 [K04849]
* cacna1ba (110525473): calcium channel, voltage-dependent, N type, alpha 1B subunit, a [K04849]
* 118936269: voltage-dependent N-type calcium channel subunit alpha-1B-like isoform X1 [K04849]
* 110508606: voltage-dependent R-type calcium channel subunit alpha-1E isoform X1 [K04852]
* 110522764: voltage-dependent R-type calcium channel subunit alpha-1E [K04852]
* cacna1ea (110524442): probable voltage-dependent R-type calcium channel subunit alpha-1E isoform X1 [K04852]
* 110530973: voltage-dependent R-type calcium channel subunit alpha-1E isoform X1 [K04852]
* cacna1g (110498733): voltage-dependent T-type calcium channel subunit alpha-1G [K04854]
* 110492818: LOW QUALITY PROTEIN: voltage-dependent T-type calcium channel subunit alpha-1G-like [K04854]
* 110512628: voltage-dependent T-type calcium channel subunit alpha-1H-like [K04855]
* cacna1ha (110514177): voltage-dependent T-type calcium channel subunit alpha-1H-like [K04855]
* 110495059: voltage-dependent T-type calcium channel subunit alpha-1I [K04856]
* 110538728: voltage-dependent T-type calcium channel subunit alpha-1I-like isoform X1 [K04856]
* 110539012: voltage-dependent T-type calcium channel subunit alpha-1I-like isoform X1 [K04856]
* 110487510: voltage-dependent T-type calcium channel subunit alpha-1I-like [K04856]
* 110534246: neuronal acetylcholine receptor subunit alpha-7-like [K04809]
* 110488815: neuronal acetylcholine receptor subunit alpha-7-like [K04809]
* 110496009: neuronal acetylcholine receptor subunit alpha-7 isoform X2 [K04809]
* 110497205: neuronal acetylcholine receptor subunit alpha-7-like [K04809]
* chrna11 (110513412): cholinergic receptor, nicotinic, alpha 11 [K04809]
* 110505019: neuronal acetylcholine receptor subunit alpha-7-like [K04809]
* 110491832: neuronal acetylcholine receptor subunit alpha-7 [K04809]
* 110506200: neuronal acetylcholine receptor subunit alpha-7 isoform X1 [K04809]
* 110519673: neuronal acetylcholine receptor subunit alpha-7-like isoform X1 [K04809]
* 110506946: neuronal acetylcholine receptor subunit alpha-7 isoform X1 [K04809]
* 110520844: neuronal acetylcholine receptor subunit alpha-7 isoform X1 [K04809]
* 118941433: neuronal acetylcholine receptor subunit alpha-7-like [K04809]
* grin1a (100135823): glutamate receptor ionotropic, NMDA 1 isoform X1 [K05208]
* 110509851: glutamate receptor ionotropic, NMDA 1 isoform X1 [K05208]
* grin1b (110526914): glutamate receptor ionotropic, NMDA 1b isoform X1 [K05208]
* 110516086: glutamate receptor ionotropic, NMDA 2A-like [K05209]
* grin2aa (118938358): glutamate receptor ionotropic, NMDA 2A-like [K05209]
* 110495101: glutamate receptor ionotropic, NMDA 2B [K05210]
* 110485181: glutamate receptor ionotropic, NMDA 2B isoform X1 [K05210]
* 110485710: glutamate receptor ionotropic, NMDA 2B [K05210]
* 110538963: glutamate receptor ionotropic, NMDA 2B [K05210]
* 110498936: glutamate receptor ionotropic, NMDA 2C [K05211]
* 110538550: glutamate receptor ionotropic, NMDA 2C isoform X1 [K05211]
* 110492826: glutamate receptor ionotropic, NMDA 2C-like [K05211]
* 110486590: glutamate receptor ionotropic, NMDA 2C-like [K05211]
* 110496813: glutamate receptor ionotropic, NMDA 2D [K05212]
* 110503718: glutamate receptor ionotropic, NMDA 2D-like [K05212]
* 110487602: glutamate receptor ionotropic, NMDA 2D [K05212]
* grin2db (110520829): glutamate receptor ionotropic, NMDA 2D [K05212]
* grin3a (110536763): glutamate receptor ionotropic, NMDA 3A-like [K05213]
* grin3a (110524932): glutamate receptor ionotropic, NMDA 3A [K05213]
* 110510546: glutamate receptor ionotropic, NMDA 3B [K05214]
* grin3bb (110524129): glutamate receptor ionotropic, NMDA 3B isoform X1 [K05214]
* 110515884: glutamate receptor ionotropic, NMDA 3B [K05214]
* 110531395: glutamate receptor ionotropic, NMDA 3B [K05214]
* 110537827: P2X purinoceptor 1 isoform X1 [K05215]
* 110533310: P2X purinoceptor 1 isoform X1 [K05215]
* p2rx2 (110535754): P2X purinoceptor 2 [K05216]
* 110525350: P2X purinoceptor 2-like [K05216]
* p2rx3b (110534941): P2X purinoceptor 3 isoform X1 [K05217]
* 110505034: P2X purinoceptor 3 [K05217]
* 110498667: P2X purinoceptor 3-like [K05217]
* p2rx3a (110487733): P2X purinoceptor 3a [K05217]
* p2rx4b (110535053): P2X purinoceptor 4b [K05218]
* p2rx4a (110523248): P2X purinoceptor 4a [K05218]
* 110503896: P2X purinoceptor 5 isoform X1 [K05219]
* 110537497: P2X purinoceptor 5 [K05219]
* p2rx5 (110533626): P2X purinoceptor 5 isoform X1 [K05219]
* 110507735: P2X purinoceptor 5 isoform X1 [K05219]
* p2rx7 (110535894): P2X purinoceptor 7 isoform X1 [K05220]
* 110525512: P2X purinoceptor 4 [K05220]
* 110509422: ryanodine receptor 1-like [K04961]
* ryr1b (110503433): ryanodine receptor 1b isoform X1 [K04961]
* 110533121: ryanodine receptor 1 isoform X1 [K04961]
* 110529657: ryanodine receptor 2 isoform X2 [K04962]
* ryr2a (110511675): ryanodine receptor 2-like [K04962]
* 110516746: ryanodine receptor 2 [K04962]
* 110529177: ryanodine receptor 3 isoform X1 [K04963]
* 110498363: ryanodine receptor 3 [K04963]
* 110505504: ryanodine receptor 3 [K04963]
* 110521100: ryanodine receptor 3-like [K04963]
* trdn (110522191): triadin isoform X1 [K23449]
* 110529565: proteoglycan 4 isoform X1 [K23449]
* 110508492: calsequestrin-1 [K23468]
* 110530591: calsequestrin-1 [K23468]
* 110531519: calsequestrin-1 isoform X1 [K23468]
* 110500405: calsequestrin-1 isoform X1 [K23468]
* 110495773: calsequestrin-2 [K23445]
* 100301670: cardiac calsequestrin precursor [K23445]
* 110520442: calsequestrin-2 [K23445]
* 110527405: calsequestrin-2 [K23445]
* 110508822: aspartyl/asparaginyl beta-hydroxylase isoform X10 [K00476; EC 1.14.11.16]
* 110535277: aspartyl/asparaginyl beta-hydroxylase isoform X1 [K00476; EC 1.14.11.16]
* unm_hu7910 (110489730): aspartyl/asparaginyl beta-hydroxylase isoform X32 [K00476; EC 1.14.11.16]
* asph (110530208): aspartyl/asparaginyl beta-hydroxylase isoform X1 [K00476; EC 1.14.11.16]
* 110529003: cysteinyl leukotriene receptor 2-like [K04322]
* 110504460: cysteinyl leukotriene receptor 1-like [K04322]
* 110513618: cysteinyl leukotriene receptor 1 [K04322]
* 110493220: cysteinyl leukotriene receptor 2-like [K04322]
* cysltr2b (110508112): cysteinyl leukotriene receptor 2 [K04323]
* 110536832: cysteinyl leukotriene receptor 2-like [K04323]
* 110533808: cysteinyl leukotriene receptor 2-like [K04323]
* 110490488: muscarinic acetylcholine receptor M2 [K04130]
* 110499977: muscarinic acetylcholine receptor M2 [K04130]
* 110520525: muscarinic acetylcholine receptor M2 [K04130]
* 110509870: alpha-1A adrenergic receptor-like [K04135]
* adra1a (100136682): adrenergic, alpha 1A, receptor [K04135]
* adra1ab (110523655): alpha-1A adrenergic receptor [K04135]
* adra1aa (110525616): adrenoceptor alpha 1Aa [K04135]
* 100136712: alpha-1B adrenoceptor [K04136]
* 110504794: alpha-1A adrenergic receptor [K04136]
* adra1ba (110537807): alpha-1A adrenergic receptor [K04136]
* 110533391: alpha-1A adrenergic receptor [K04136]
* 110534329: alpha-1D adrenergic receptor [K04137]
* adra1b (100136679): alpha-1D adrenoreceptor [K04137]
* 110535159: type-1 angiotensin II receptor [K04166]
* 110490877: type-1 angiotensin II receptor-like [K04166]
* 110534525: endothelin receptor type B isoform X2 [K04197]
* 110497371: endothelin receptor type B [K04197]
* 110532882: endothelin receptor type B-like [K04197]
* 110508460: endothelin receptor type B [K04198]
* 110530639: endothelin receptor type B [K04198]
* 110504844: endothelin receptor type B-like [K04198]
* 110533235: endothelin receptor type B [K04198]
* 110509677: proteinase-activated receptor 1 [K03914]
* f2r (110536175): proteinase-activated receptor 1 [K03914]
* 110523459: proteinase-activated receptor 1 [K03914]
* 110522380: metabotropic glutamate receptor 1 isoform X1 [K04603]
* 110504240: metabotropic glutamate receptor 1-like isoform X1 [K04603]
* grm1b (110497585): metabotropic glutamate receptor 1b isoform X1 [K04603]
* grm1a (110530914): metabotropic glutamate receptor 1 isoform X1 [K04603]
* 110503210: metabotropic glutamate receptor 5 [K04604]
* grm5a (110516146): glutamate receptor, metabotropic 5a [K04604]

The pathway described above: Calcium signaling pathway - Oncorhynchus mykiss (rainbow trout)
KEGG pathway omy04020
Class: Environmental Information Processing > Signal transduction

Ca2+ that enters the cell from the outside is a principal source of signal Ca2+. Entry of Ca2+ is driven by the presence of a large electrochemical gradient across the plasma membrane. Cells use this external source of signal Ca2+ by activating various entry channels with widely different properties. The voltage-operated channels (VOCs) are found in excitable cells and generate the rapid Ca2+ fluxes that control fast cellular processes. There are many other Ca2+-entry channels, such as the receptor-operated channels (ROCs), for example the NMDA (N-methyl-D-aspartate) receptors (NMDARs) that respond to glutamate. There also are second-messenger-operated channels (SMOCs) and store-operated channels (SOCs). The other principal source of Ca2+ for signalling is the internal stores that are located primarily in the endoplasmic/sarcoplasmic reticulum (ER/SR), in which inositol-1,4,5-trisphosphate receptors (IP3Rs) or ryanodine receptors (RYRs) regulate the release of Ca2+. The principal activator of these channels is Ca2+ itself and this process of Ca2+-induced Ca2+ release is central to the mechanism of Ca2+ signalling. Various second messengers or modulators also control the release of Ca2+. IP3, which is generated by pathways using different isoforms of phospholipase C (PLCbeta, delta, epsilon, gamma and zeta), regulates the IP3Rs. Cyclic ADP-ribose (cADPR) releases Ca2+ via RYRs. Nicotinic acid adenine dinucleotide phosphate (NAADP) may activate a distinct Ca2+ release mechanism on separate acidic Ca2+ stores. Ca2+ release via the NAADP-sensitive mechanism may also feedback onto either RYRs or IP3Rs. cADPR and NAADP are generated by CD38. This enzyme might be sensitive to the cellular metabolism, as ATP and NADH inhibit it. The influx of Ca2+ from the environment or release from internal stores causes a very rapid and dramatic increase in cytoplasmic calcium concentration, which has been widely exploited for signal transduction. Some proteins, such as troponin C (TnC) involved in muscle contraction, directly bind to and sense Ca2+. However, in other cases Ca2+ is sensed through intermediate calcium sensors such as calmodulin (CALM).
